One subsystem of Chlorella Ohadii GEM (fayazsoleymani/c_ohadii_GEM), a genome-scale metabolic model of Chlorella ohadii: 3 reactions and 2 genes.
The model file names no subsystems; reactions are grouped by the subsystem or pathway that their identifiers have in BiGG, VMH, KEGG or MetaCyc, so a group may be only a fragment of its pathway.

1. dihydroorotate dehydrogenase, EC 1.3.5.2
   (S)-dihydroorotate + ETR-Quinones -> ETR-Quinols + orotate  (mitochondrion)
   Genes: KAI7835568.1

2. D-aspartate oxidase, EC 1.4.3.15, 1.4.3.1
   D-aspartate [cytoplasm] + oxygen [cytoplasm] + H2O [cytoplasm] + 7.20621e-06 prot_KAI7836039.1 [0] -> ammonium [cytoplasm] + hydrogen peroxide [cytoplasm] + oxaloacetate [cytoplasm]
   Genes: KAI7841247.1

3. RXN-8784
   L-xylo-hex-3-ulono-1,4-lactone -> H+ + L-ascorbate  (cytoplasm)

Genes: KAI7835568.1, KAI7841247.1

Subsystem: ascorbate recycling (cytosolic)